# Toluene degradation - Arcticibacterium luteifluviistationis
KEGG pathway als00623
Organism: Arcticibacterium luteifluviistationis (Prokaryotes > Bacteria > Bacteroidota > Arcticibacterium)
The steps and any description are KEGG's general ones. This genome's genes are matched to them by orthology.
Class: Metabolism > Xenobiotics biodegradation and metabolism

## Reactions
- 3-Chloro-2-methyldienelactone => 3-Chloro-2-methylmaleylacetate. 3-Chloro-2-methyldienelactone + H2O <=> 3-Chloro-2-methylmaleylacetate (R09220, EC 3.1.1.45). Catalysed by carboxymethylenebutenolidase: DJ013_06985, DJ013_13225.
- 2-Chloro-5-methyl-cis-dienelactone => 2-Chloro-5-methylmaleylacetate. 2-Chloro-5-methyl-cis-dienelactone + H2O <=> 2-Chloro-5-methylmaleylacetate (R09222, EC 3.1.1.45). Catalysed by carboxymethylenebutenolidase: DJ013_06985, DJ013_13225.
